Histidine metabolism in Leifsonia xyli 356 LXYL
Subsystem of EMBL GEMs Leifsonia xyli 356 LXYL, a genome-scale metabolic model of Leifsonia xyli 356 LXYL. It holds 15 reactions and 15 genes.
The model file names no subsystems; reactions are grouped by the subsystem or pathway that their identifiers have in BiGG, VMH, KEGG or MetaCyc, so a group may be only a fragment of its pathway.

- Allantoate + H2O <-> (-)-Ureidoglycolate + Urea in the cytosol. Allantoate amidinohydrolase  reversible (EC 3.5.3.4), no gene assigned.
- ATP + Alpha-D-Ribose 5-phosphate <-> AMP + H+ + 5-Phospho-alpha-D-ribose 1-diphosphate in the cytosol. Phosphoribosylpyrophosphate synthetase (EC 2.7.6.1), encoded by WP_048679514.1.
- ATP + 5-Phospho-alpha-D-ribose 1-diphosphate -> Diphosphate + 1-(5-Phosphoribosyl)-ATP in the cytosol. ATP phosphoribosyltransferase (EC 2.4.2.17), encoded by WP_048678489.1.
- H2O + 1-(5-Phosphoribosyl)-ATP -> H+ + Diphosphate + 1-(5-Phosphoribosyl)-AMP in the cytosol. Phosphoribosyl-ATP pyrophosphatase (EC 3.6.1.31), encoded by WP_048678491.1.
- H2O + 1-(5-Phosphoribosyl)-AMP -> 1-(5-Phosphoribosyl)-5-[(5-phosphoribosylamino)methylideneamino]imidazole-4-carboxamide in the cytosol. Phosphoribosyl-AMP cyclohydrolase (EC 3.5.4.19), encoded by WP_048678702.1.
- 1-(5-Phosphoribosyl)-5-[(5-phosphoribosylamino)methylideneamino]imidazole-4-carboxamide <-> 5-[(5-phospho-1-deoxyribulos-1-ylamino)methylideneamino]-1-(5-phosphoribosyl)imidazole-4-carboxamide in the cytosol. 1-(5-phosphoribosyl)-5-[(5-phosphoribosylamino)methylideneamino)imidazole-4-carboxamide isomerase (EC 5.3.1.16), encoded by WP_048679112.1.
- L-Glutamine + 5-[(5-phospho-1-deoxyribulos-1-ylamino)methylideneamino]-1-(5-phosphoribosyl)imidazole-4-carboxamide -> 5-Amino-1-(5-Phospho-D-ribosyl)imidazole-4-carboxamide + D-erythro-1-(Imidazol-4-yl)glycerol 3-phosphate + L-Glutamate + H+ in the cytosol. Imidazole-glycerol-3-phosphate synthase (EC 4.1.3.-), encoded by WP_048678487.1.
- D-erythro-1-(Imidazol-4-yl)glycerol 3-phosphate -> H2O + 3-(Imidazol-4-yl)-2-oxopropyl phosphate in the cytosol. Imidazoleglycerol-phosphate dehydratase (EC 4.2.1.19), encoded by WP_048679116.1.
- L-Glutamate + 3-(Imidazol-4-yl)-2-oxopropyl phosphate -> 2-Oxoglutarate + L-Histidinol phosphate in the cytosol. Histidinol-phosphate transaminase (EC 2.6.1.9), encoded by WP_048679118.1 or WP_048683870.1.
- H2O + L-Histidinol phosphate -> L-Histidinol + Phosphate in the cytosol. Histidinol-phosphatase (EC 3.1.3.15), no gene assigned.
- H2O + L-Histidinol + 2 NAD+ -> 3 H+ + L-Histidine + 2 NADH in the cytosol. Histidinol dehydrogenase (EC 1.1.1.23), encoded by WP_048678795.1.
- L-Histidine -> Ammonium + Urocanate in the cytosol. Histidase r (EC 4.3.1.3), encoded by WP_048682333.1.
- H2O + Urocanate -> 4-Imidazolone-5-propanoate in the cytosol. Urocanase (EC 4.2.1.49), encoded by WP_048682346.1.
- H2O + 4-Imidazolone-5-propanoate -> H+ + N-Formimidoyl-L-glutamate in the cytosol. Imidazolonepropionase (EC 3.5.2.7), encoded by WP_048682343.1.
- H+ + H2O + N-Formimidoyl-L-glutamate -> L-Glutamate + Formamide in the cytosol. Formimidoylglutamase (EC 3.5.3.8), encoded by WP_048682338.1 or WP_082156790.1.

Genes: WP_048678489.1, WP_048682338.1, WP_082156790.1, WP_048682333.1, WP_048678795.1, WP_048679118.1, WP_048683870.1, WP_048678487.1, WP_048679116.1, WP_048682343.1, WP_048678702.1, WP_048678491.1, WP_048679112.1, WP_048679514.1, WP_048682346.1